KBase model GCF_000017185.1: Fructose and mannose metabolism
Organism: Methanococcus aeolicus Nankai-3
4 reactions and 5 genes.
The model file names no subsystems; reactions are grouped by the subsystem or pathway that their identifiers have in BiGG, VMH, KEGG or MetaCyc, so a group may be only a fragment of its pathway.

reaction | equation | compartment | EC | gene rule | PMID
L-Fuculose-1-phosphate lactaldehyde-lyase | L-Fuculose1-phosphate ⇌ Glycerone-phosphate + L-Lactaldehyde | cytosol | 4.1.2.17 | fucA | -
D-Mannose 6-phosphate 1,6-phosphomutase | D-mannose-6-phosphate ⇌ D-Mannose1-phosphate | cytosol | 5.4.2.8 | MAEO_RS00160 and glmM | -
GDP:D-mannose-1-phosphate guanylyltransferase | GDP + D-Mannose1-phosphate ⇌ Phosphate + GDP-mannose | cytosol | 2.7.7.22 | MAEO_RS02005 | -
GDP-mannose 4,6-hydro-lyase (GDP-4-dehydro-6-deoxy-D-mannose-forming) | GDP-mannose → H2O + GDP-4-dehydro-D-rhamnose | cytosol | 4.2.1.47 | gmd | -